Organism: Bergeyella zoohelcum ATCC 43767. Proteins placed by automatic annotation (unreviewed entries).

Other members. Genes: lspA (HMPREF9699_00078, K1MBF9)

Pathway: lipoprotein biosynthesis (signal peptide cleavage) (protein modification) in Bergeyella zoohelcum ATCC 43767.
